GDP-D-rhamnose biosynthesis

Organism: Physcomitrella patens
Source: Plant Reactome R-PPA-1119428

Inferred computationally, by protein orthology, from the curated rice pathway; names of forms and residue numbers follow that pathway's proteins.

Part of: Carbohydrate metabolism

Steps:

Step 1. GDP-mannose 4,6-dehydratase
GDP-Man [cytosol] => H2O [cytosol] + GDP-4-dehydro-6-deoxy-D-mannose [cytoplasm]
Catalysed by: GDP-mannose 4,6-dehydratase [Golgi membrane], GDP-mannose 4,6-dehydratase activity (EC 4.2.1.47)
Where:
  GDP-Man = GDP-alpha-D-mannose(2-)
  GDP-4-dehydro-6-deoxy-D-mannose = GDP-4-dehydro-6-deoxy-alpha-D-mannose
  GDP-mannose 4,6-dehydratase = any of Homologues of UDP-glucuronate 4-epimerase (LOC_OS09G32670.1), Homologues of NAD dependent epimerase/dehydratase family domain containing protein (LOC_OS04G52730.1), Homologues of GDP-mannose 4,6 dehydratase 2 (LOC_OS06G04620.1), LOC112292258, Homologues of UEL-1, Homologues of NAD dependent epimerase/dehydratase family domain containing protein (LOC_OS03G17000.1), LOC112293999
  Homologues of UDP-glucuronate 4-epimerase (LOC_OS09G32670.1) = any of LOC112290445, LOC112278819, LOC112285775, LOC112289559, LOC112289571, LOC112284961, LOC112288709, LOC112281899, Pp3c4_21280
  Homologues of NAD dependent epimerase/dehydratase family domain containing protein (LOC_OS04G52730.1) = any of LOC112294568, LOC112291599
  Homologues of GDP-mannose 4,6 dehydratase 2 (LOC_OS06G04620.1) = any of LOC112282887, LOC112291215, LOC112294378, LOC112283572
  Homologues of UEL-1 = any of LOC112294568, LOC112291599
  Homologues of NAD dependent epimerase/dehydratase family domain containing protein (LOC_OS03G17000.1) = any of LOC112277341, LOC112282427, LOC112283081, LOC112293936
Leads on, in another pathway, to: GDP-L-fucose synthase (in GDP-L-fucose biosynthesis I (from GDP-D-mannose))

Participating genes (21): LOC112277341, LOC112278819, LOC112281899, LOC112282427, LOC112282887, LOC112283081, LOC112283572, LOC112284961, LOC112285775, LOC112288709, LOC112289559, LOC112289571, LOC112290445, LOC112291215, LOC112291599, LOC112292258, LOC112293936, LOC112293999, LOC112294378, LOC112294568, Pp3c4_21280